MapMan bin: Protein translocation > nucleus > nucleocytoplasmic transport > nuclear pore complex (NPC) > linker subcomplex
Species: Olea europaea
Database: MapMan bin assignment (PLAZA 5.0)
Identifier: 23.5.1.1.3
Parent bin: Protein translocation > nucleus > nucleocytoplasmic transport > nuclear pore complex (NPC)
Child terms with annotated genes: Protein translocation > nucleus > nucleocytoplasmic transport > nuclear pore complex (NPC) > linker subcomplex > scaffold nucleoporin (NUP93) (2); Protein translocation > nucleus > nucleocytoplasmic transport > nuclear pore complex (NPC) > linker subcomplex > scaffold nucleoporin (NUP88) (1)

Protein translocation > nucleus > nucleocytoplasmic transport > nuclear pore complex (NPC) > linker subcomplex > scaffold nucleoporin (NUP93) (2):
Oeu008171.1, Oeu023127.1

Protein translocation > nucleus > nucleocytoplasmic transport > nuclear pore complex (NPC) > linker subcomplex > scaffold nucleoporin (NUP88) (1):
Oeu064386.1
